Organism: Actinokineospora iranica. Proteins placed by automatic annotation (unreviewed entries).

Sub-pathway: D-ribose 5-phosphate from beta-D-ribopyranose
Step 2 of 2: ribokinase (EC 2.7.1.15). Genes: rbsK (SAMN05216174_104353, A0A1G6PL67)
  D-ribose + ATP = D-ribose 5-phosphate + ADP + H(+) [RHEA:13697]

Pathway: D-ribose degradation (carbohydrate metabolism) in Actinokineospora iranica.
